# Oxidative phosphorylation - Methanospirillum purgamenti
KEGG pathway mrtj00190
Organism: Methanospirillum purgamenti (Prokaryotes > Archaea > Methanobacteriota > Methanospirillum)
Derived from the reference map by orthology, which does not show that the pathway is active here.
Class: Metabolism > Energy metabolism

## Reactions
Ubiquinone + NADH + H+ => Ubiquinol + NAD+. Ubiquinone + NADH + H+ + 4 H+ <=> Ubiquinol + NAD+ + 4 H+ (R11945, EC 7.1.1.2). Catalysed by NADH-quinone oxidoreductase subunit E: KHC33_06775; NADH-quinone oxidoreductase subunit F: KHC33_06780.

## Other genes on the map
KHC33_05560: V-type ATP synthase subunit A [K02117; EC 7.1.2.2, 7.2.2.1]
KHC33_05620: V-type ATP synthase subunit A [K02117; EC 7.1.2.2, 7.2.2.1]
KHC33_08150: ATP synthase subunit A [K02117; EC 7.1.2.2, 7.2.2.1]
KHC33_05565: V-type ATP synthase subunit B [K02118]
KHC33_05625: V-type ATP synthase subunit B [K02118]
KHC33_08145: V-type ATP synthase subunit B [K02118]
KHC33_03070: V-type ATP synthase subunit C [K02119]
KHC33_05550: V-type ATPase subunit [K02119]
KHC33_05610: V-type ATPase subunit [K02119]
KHC33_08160: V-type ATP synthase subunit C [K02119]
KHC33_03075: V-type ATP synthase subunit D [K02120]
KHC33_05570: V-type ATP synthase subunit D [K02120]
KHC33_05630: V-type ATP synthase subunit D [K02120]
KHC33_08140: V-type ATP synthase subunit D [K02120]
KHC33_05545: V-type ATP synthase subunit E [K02121]
KHC33_05605: V-type ATP synthase subunit E [K02121]
KHC33_08165: V-type ATP synthase subunit E [K02121]
KHC33_05555: hypothetical protein [K02122]
KHC33_05615: V-type ATP synthase subunit F [K02122]
KHC33_08155: V-type ATP synthase subunit F [K02122]
KHC33_05530: hypothetical protein [K02107]
KHC33_05590: hypothetical protein [K02107]
KHC33_08180: ATPase [K02107]
KHC33_05535: V-type ATP synthase subunit I [K02123]
KHC33_05595: V-type ATP synthase subunit I [K02123]
KHC33_08175: V-type ATP synthase subunit I [K02123]
KHC33_05540: V-type ATP synthase subunit K [K02124]
KHC33_05600: ATPase [K02124]
KHC33_08170: ATPase [K02124]
KHC33_08270: putative manganese-dependent inorganic diphosphatase [K15986; EC 3.6.1.1]
ppk1 (KHC33_07600): polyphosphate kinase 1 [K00937; EC 2.7.4.1]
ppk1 (KHC33_09265): polyphosphate kinase 1 [K00937; EC 2.7.4.1]

## Modules complete in this genome
V/A-type ATPase, prokaryotes (M00159)
